Pathway: Drug metabolism - cytochrome P450 - Bombus bifarius (two-form bumblebee)
KEGG pathway bbif00982
Organism: Bombus bifarius (two-form bumblebee) (Eukaryotes > Animals > Insects > Hymenoptera)
Projected from a reference pathway through KEGG orthologs, so not all of it need apply to this organism.
Class: Metabolism > Xenobiotics biodegradation and metabolism

Reactions:
Morphine (BAN) => Morphine-3-glucuronide. Morphine + UDP-glucuronate <=> Morphine-3-glucuronide + UDP (R08262, EC 2.4.1.17). Catalysed by glucuronosyltransferase: 117204226, 117204274, 117208803, 117208804, 117208805, 117208936, 117213039, 117214853, 117214855, 117214856, 117214857, 117214858, 117214860.
Morphine (BAN) => Morphine-6-glucuronide. Morphine + UDP-glucuronate <=> Morphine-6-glucuronide + UDP (R08263, EC 2.4.1.17). Catalysed by glucuronosyltransferase: 117204226, 117204274, 117208803, 117208804, 117208805, 117208936, 117213039, 117214853, 117214855, 117214856, 117214857, 117214858, 117214860.
Codeine (USP) => Codeine-6-glucuronide. UDP-glucuronate + Codeine <=> UDP + Codeine-6-glucuronide (R08261, EC 2.4.1.17). Catalysed by glucuronosyltransferase: 117204226, 117204274, 117208803, 117208804, 117208805, 117208936, 117213039, 117214853, 117214855, 117214856, 117214857, 117214858, 117214860.
Aldophosphamide => 4-Glutathionyl cyclophosphamide. Aldophosphamide + Glutathione <=> 4-Glutathionyl cyclophosphamide + H2O (R08280, EC 2.5.1.18). Catalysed by glutathione S-transferase: 117206552, 117208872, 117208882, 117210328, 117211745, 117212102, 117212194, gfzf (117215383), 117215780; prostaglandin-H2 D-isomerase / glutathione transferase: GstS4 (117207347), 117208082, 117208427, 117208438, 117208457, 117208467, 117208484, 117208486, 117210483, GstS1 (117210776), 117210780, 117212144, 117212145, 117212534, 117212608, 117213343, 117213369, 117213372, 117213373, 117213865, 117213874, 117213877, 117214101, 117214111, 117214125, 117214138, 117214140, 117214152, 117214598, 117214600, 117214622, 117214624, 117214636, 117214637, 117215035, 117215126, 117215154, 117215172, 117215257, 117215258, 117215423, 117215462, 117215483, 117215508, 117215510, 117215534, 117215536, 117215544, 117215605, 117215721, 117215949, 117215950, 117216084, 117216089, 117216105, 117216108, 117216109, 117216480, 117216490.
Aldophosphamide => Alcophosphamide. Aldophosphamide + NADH + H+ <=> Alcophosphamide + NAD+ (R08281, EC 1.1.1.1). Catalysed by S-(hydroxymethyl)glutathione dehydrogenase / alcohol dehydrogenase: Fdh (117212188).
Aldophosphamide => Carboxyphosphamide. Aldophosphamide + NAD+ + H2O <=> Carboxyphosphamide + NADH + H+ (R08282, EC 1.2.1.5). Catalysed by aldehyde dehydrogenase (NAD(P)+): Aldh-III (117207185).
Aldophosphamide => Carboxyphosphamide. Aldophosphamide + NADP+ + H2O <=> Carboxyphosphamide + NADPH + H+ (R08283, EC 1.2.1.5). Catalysed by aldehyde dehydrogenase (NAD(P)+): Aldh-III.
2-Phenyl-1,3-propanediol monocarbamate => 3-Carbamoyl-2-phenylpropionaldehyde. 2-Phenyl-1,3-propanediol monocarbamate + NAD+ <=> 3-Carbamoyl-2-phenylpropionaldehyde + NADH + H+ (R08306, EC 1.1.1.1). Catalysed by S-(hydroxymethyl)glutathione dehydrogenase / alcohol dehydrogenase: Fdh.
3-Carbamoyl-2-phenylpropionaldehyde => 3-Carbamoyl-2-phenylpropionic acid. 3-Carbamoyl-2-phenylpropionaldehyde + NAD+ + H2O <=> 3-Carbamoyl-2-phenylpropionic acid + NADH + H+ (R08307, EC 1.2.1.5). Catalysed by aldehyde dehydrogenase (NAD(P)+): Aldh-III.
4-Hydroxy-5-phenyltetrahydro-1,3-oxazin-2-one => 5-Phenyl-1,3-oxazinane-2,4-dione. 4-Hydroxy-5-phenyltetrahydro-1,3-oxazin-2-one + NAD+ <=> 5-Phenyl-1,3-oxazinane-2,4-dione + NADH + H+ (R08310, EC 1.1.1.1). Catalysed by S-(hydroxymethyl)glutathione dehydrogenase / alcohol dehydrogenase: Fdh.
Didemethylcitalopram => Citalopram aldehyde. Didemethylcitalopram + H2O + Oxygen <=> Citalopram aldehyde + Ammonia + Hydrogen peroxide (R08348, EC 1.4.3.4). Catalysed by monoamine oxidase: 117206316.
Demethylcitalopram => Citalopram aldehyde. Demethylcitalopram + Oxygen + H2O <=> Citalopram aldehyde + Methylamine + Hydrogen peroxide (R08347, EC 1.4.3.4). Catalysed by monoamine oxidase: 117206316.
Citalopram (USP/INN) => Citalopram aldehyde. Citalopram + Oxygen + H2O <=> Citalopram aldehyde + Dimethylamine + Hydrogen peroxide (R08346, EC 1.4.3.4). Catalysed by monoamine oxidase: 117206316.
